Selenocysteinyl-tRNA(Sec) biosynthesis in Roseobacter cerasinus

Class: Aminoacyl-tRNA biosynthesis. Proteins placed by automatic annotation (unreviewed entries).

Sub-pathway: L-seryl-tRNA(Sec) from L-serine and tRNA(Sec)
Step 1 of 1: serine--tRNA ligase (EC 6.1.1.11). Genes: serS (So717_41100, A0A640VWT2)
  tRNA(Sec) + L-serine + ATP = L-seryl-tRNA(Sec) + AMP + diphosphate + H(+) [RHEA:42580]
  tRNA(Ser) + L-serine + ATP = L-seryl-tRNA(Ser) + AMP + diphosphate + H(+) [RHEA:12292]
